S-adenosyl-L-methionine biosynthesis in Blastococcus xanthinilyticus

Class: Amino-acid biosynthesis. Proteins placed by automatic annotation (unreviewed entries).

Sub-pathway: S-adenosyl-L-methionine from L-methionine
Step 1 of 1: methionine adenosyltransferase (EC 2.5.1.6). Genes: metK (BD833_112122, A0A5S5CPN2)
  L-methionine + ATP + H2O = S-adenosyl-L-methionine + phosphate + diphosphate [RHEA:21080]
